Organism: Mus musculus (translated from human by orthology)
Evidence: text mining, prediction, high-throughput screens or automatic expansion of pathway diagrams; not curated as such by hand

Text-mined or predicted regulation:
Transcription factors without a cited paper, each regulates transcription of [this gene product]: Cebpa, Ctcf, Egr1, Ets1, Fos, Vdr [PAZAR, DoRothEA confidence D]; E2f1, E2f2 [RegNetwork, TRED, DoRothEA confidence D]

Target: Mospd3
Identifier: Q8BGG6
Protein name: Motile sperm domain-containing protein 3